Organism: Ochrobactrum soli. Proteins placed by automatic annotation (unreviewed entries).

Member: preQ1 synthase (EC 1.7.1.13). Genes: queF (HKX02_14655, A0A2P9HNC4)
  7-aminomethyl-7-carbaguanine + 2 NADP(+) = 7-cyano-7-carbaguanine + 2 NADPH + 3 H(+) [RHEA:13409]
Member: tRNA-guanosine(34) preQ1 transglycosylase (EC 2.4.2.29). Genes: tgt (HKX02_09145, A0A849KJ58)
  7-aminomethyl-7-carbaguanine + guanosine(34) in tRNA = 7-aminomethyl-7-carbaguanosine(34) in tRNA + guanine [RHEA:24104]
Member: S-adenosylmethionine:tRNA ribosyltransferase-isomerase (EC 2.4.99.17). Genes: queA (HKX02_09140, A0A849KX89)
  7-aminomethyl-7-carbaguanosine(34) in tRNA + S-adenosyl-L-methionine = epoxyqueuosine(34) in tRNA + adenine + L-methionine + 2 H(+) [RHEA:32155]
Member: epoxyqueuosine reductase (EC 1.17.99.6). Genes: queG (HKX02_24225, A0A849KXG1)
  epoxyqueuosine(34) in tRNA + AH2 = queuosine(34) in tRNA + A + H2O [RHEA:32159]

Pathway: tRNA-queuosine biosynthesis (trna modification) in Ochrobactrum soli.
